Other glycan degradation - Hemicordylus capensis (graceful crag lizard)
KEGG pathway hcg00511
Organism: Hemicordylus capensis (graceful crag lizard) (Eukaryotes > Animals > Reptiles > Squamata)
Derived from the reference map by orthology, which does not show that the pathway is active here.
Class: Metabolism > Glycan biosynthesis and metabolism

Genes
- NEU1 (128345495): sialidase-1 isoform X1 [K01186; EC 3.2.1.18]
- MAN2C1 (128334862): alpha-mannosidase 2C1 [K01191; EC 3.2.1.24]
- MANBA (128326334): beta-mannosidase [K01192; EC 3.2.1.25]
- 128336959: lysosomal acid glucosylceramidase-like [K01201; EC 3.2.1.45]
- 128336960: lysosomal acid glucosylceramidase-like [K01201; EC 3.2.1.45]
- 128336961: lysosomal acid glucosylceramidase-like [K01201; EC 3.2.1.45]
- FUCA1 (128332619): tissue alpha-L-fucosidase [K01206; EC 3.2.1.51]
- FUCA2 (128342675): plasma alpha-L-fucosidase isoform X1 [K01206; EC 3.2.1.51]
- ENGASE (128346713): cytosolic endo-beta-N-acetylglucosaminidase isoform X1 [K01227; EC 3.2.1.96]
- AGA (128328221): N(4)-(beta-N-acetylglucosaminyl)-L-asparaginase [K01444; EC 3.5.1.26]
- 128339891: N(4)-(Beta-N-acetylglucosaminyl)-L-asparaginase- like isoform X1 [K01444; EC 3.5.1.26]
- GLB1 (128330127): beta-galactosidase isoform X1 [K12309; EC 3.2.1.23]
- MAN2B1 (128342140): lysosomal alpha-mannosidase isoform X1 [K12311; EC 3.2.1.24]
- NEU3 (128351398): sialidase-3 [K12357; EC 3.2.1.18]
- NEU4 (128351659): sialidase-4 [K12357; EC 3.2.1.18]
- 128352079: sialidase-3-like [K12357; EC 3.2.1.18]
- 128352148: sialidase-3-like [K12357; EC 3.2.1.18]
- HEXA (128334751): beta-hexosaminidase subunit alpha isoform X1 [K12373; EC 3.2.1.52]
- HEXB (128343495): beta-hexosaminidase subunit beta isoform X1 [K12373; EC 3.2.1.52]
- 128336305: hexosaminidase D-like isoform X1 [K14459; EC 3.2.1.52]
- HEXD (128341534): hexosaminidase D isoform X1 [K14459; EC 3.2.1.52]
- GBA2 (128344526): non-lysosomal glucosylceramidase [K17108; EC 3.2.1.45]
